Tricarboxylic acid cycle in Amphibacillus xylanus NBRC 15112

Class: Carbohydrate metabolism. Proteins placed by automatic annotation (unreviewed entries).

Sub-pathway: (S)-malate from fumarate
Step 1 of 1: fumarate hydratase (EC 4.2.1.2). Genes: fumC (AXY_18470, K0IZP3)
  (S)-malate = fumarate + H2O [RHEA:12460]

Sub-pathway: isocitrate from oxaloacetate
Step 1 of 2: citrate synthase (unknown stereospecificity) (EC 2.3.3.16); citrate (Si)-synthase (EC 2.3.3.1). Genes: citZ (AXY_09350, K0J1S6)
  oxaloacetate + acetyl-CoA + H2O = citrate + CoA + H(+) [RHEA:16845]
Step 2 of 2: aconitate hydratase (EC 4.2.1.3). Genes: citB (AXY_13600, K0J2X6)
  citrate = D-threo-isocitrate [RHEA:10336]
